Glyoxylate cycle in Pseudonocardia bannensis

Class: Carbohydrate metabolism. Proteins placed by automatic annotation (unreviewed entries).

Sub-pathway: (S)-malate from isocitrate
Step 2 of 2: malate synthase (EC 2.3.3.9). Genes: glcB (HF519_09230, A0A848DGT5)
  glyoxylate + acetyl-CoA + H2O = (S)-malate + CoA + H(+) [RHEA:18181]
